Organism: Magnetospirillum moscoviense. Proteins placed by automatic annotation (unreviewed entries).

Sub-pathway: 3-deoxy-D-manno-octulosonate from D-ribulose 5-phosphate
Step 2 of 3: 3-deoxy-8-phosphooctulonate synthase (EC 2.5.1.55). Genes: kdsA (A6A05_06250, A0A178MYS5)
  D-arabinose 5-phosphate + phosphoenolpyruvate + H2O = 3-deoxy-alpha-D-manno-2-octulosonate-8-phosphate + phosphate [RHEA:14053]

Pathway: 3-deoxy-D-manno-octulosonate biosynthesis (carbohydrate biosynthesis) in Magnetospirillum moscoviense.
